Streptomycin biosynthesis in Vibrio cidicii
Subsystem of 414765.3 (emmamglass/ProbioticsAndWomensHealth), a genome-scale metabolic model of Vibrio cidicii. It holds 4 reactions and 10 genes.
The model file names no subsystems; reactions are grouped by the subsystem or pathway that their identifiers have in BiGG, VMH, KEGG or MetaCyc, so a group may be only a fragment of its pathway.
The model names genes by KEGG entries, such as myl:C3E77_01360. These are probably homologs, not this organism's own genes.

reaction | equation | compartment | EC | gene rule | PMID
Hexokinase | D-Glucose + ATP <-> ADP + H+ + D-glucose-6-phosphate | cytosol | 2.7.1.1, 2.7.1.2 | myl:C3E77_01360 or pnr:AT302_01195 or care:LT85_3322 or csr:Cspa_c55570 or aon:DEH84_11885 or csb:CLSA_c43480 | -
Myo-Inositol-1(Or 4)-Monophosphatase | Inositol 3-phosphate + H2O -> Phosphate + L-Inositol | cytosol | 3.1.3.25 | vvu:VV1_0441 | -
myo-Inositol:NAD+ 2-oxidoreductase | NAD + L-Inositol <-> 2-Inosose + NADH + H+ | cytosol | 1.1.1.18 | mauu:NCTC10437_03750 | -
Dtdp-Glucose 4,6-Dehydratase | dTDPglucose -> dTDP-4-oxo-6-deoxy-D-glucose + H2O | cytosol | 4.2.1.46 | hma:rrnAC2178 or tnu:BD01_1485 | -

Genes: myl:C3E77_01360, pnr:AT302_01195, care:LT85_3322, csr:Cspa_c55570, aon:DEH84_11885, csb:CLSA_c43480, vvu:VV1_0441, hma:rrnAC2178, tnu:BD01_1485, mauu:NCTC10437_03750